Organism: Zea mays

Inferred computationally, by protein orthology, from the curated rice pathway; names of forms and residue numbers follow that pathway's proteins.

Steps (the source gives no order):

Step 1. PIN LIKES mediated auxin transport from endoplasmic reticulum to cytosol
Equation: IAA [endoplasmic reticulum lumen] -> IAA [cytosol]
Catalysed by: PILS homolog auxin transporter [endoplasmic reticulum membrane], auxin transmembrane transporter activity
Where:
  IAA = indole-3-acetic acid
  PILS homolog auxin transporter = any of Zm00001d020953, LOC100281987, LOC103651075, Homologues of PILS7a
  Homologues of PILS7a = any of Zm00001d021413, Zm00001d025364

Step 2. IAA transport from vacuolar lumen to cytoplasm: WAT1 mediated
Equation: IAA [plant-type vacuole lumen] -> IAA [cytosol]
Catalysed by: Homologues of WAT1 homolog [plant-type vacuole membrane], auxin transmembrane transporter activity
Where:
  Homologues of WAT1 homolog = any of LOC100279417, LOC100283745

Members (7): LOC100279417, LOC100281987, LOC100283745, LOC103651075, Zm00001d020953, Zm00001d021413, Zm00001d025364

Name of the pathway: Intracellular auxin transport
Plant Reactome R-ZMA-8868949; GO: obsolete auxin homeostasis (GO:0010252)

Part of: Auxin transport